Organism: Trifolium subterraneum. Proteins placed by automatic annotation (unreviewed entries).

Sub-pathway: CTP from UDP
Step 2 of 2: CTP synthase (glutamine hydrolyzing) (EC 6.3.4.2). Genes: TSUD_279440 (A0A2Z6NAL1), TSUD_363980 (A0A2Z6NFN7), TSUD_38540 (A0A2Z6NP15), TSUD_190040 (A0A2Z6PBM8)
  UTP + L-glutamine + ATP + H2O = CTP + L-glutamate + ADP + phosphate + 2 H(+) [RHEA:26426]

Not placed at a step:
Other members. Genes: TSUD_70050 (A0A2Z6NEG1), TSUD_22930 (A0A2Z6P622)

Pathway: CTP biosynthesis via de novo pathway (pyrimidine metabolism) in Trifolium subterraneum.
